Path2Models BMID000000140726: Lipoic acid metabolism
Organism: Thalassiosira pseudonana CCMP1335
4 reactions and 4 genes.
The model assigns no subsystems; reactions are grouped by the KEGG pathway of their KEGG reaction, so a group may be only a fragment of its pathway. Arrows are two-way because the pipeline did not curate directions.

1. protein N6-(octanoyl)lysine:sulfur sulfurtransferase (MNXR60506_i), EC 2.8.1.8
   2 5'-deoxyadenosine + 2 L-methionine zwitterion + a [lipoyl-carrier protein] N6-lipoyl-L-lysine <=> 2 S-adenosyl-L-methionine + Protein N6-(octanoyl)lysine + 2 a sulfur acceptor  (intracellular)
   Genes: THAPSDRAFT_31673 or THAPSDRAFT_31845

2. octanoyl-[acp]:protein N6-octanoyltransferase (MNXR48828_i), EC 2.3.1.181
   apoprotein + octanoyl-[acyl-carrier protein] <=> Protein N6-(octanoyl)lysine + holo-[acyl-carrier protein]  (intracellular)
   Genes: lipB_1 [THAPSDRAFT_264690] or lipB_2 [THAPS_263147]

3. lipoyl-[acp]:protein N6-lipoyltransferase (MNXR60508_i), EC 2.3.1.181
   holo-[acyl-carrier protein] + a [lipoyl-carrier protein] N6-lipoyl-L-lysine <=> Lipoyl-[acp] + apoprotein  (intracellular)
   Genes: lipB_1 [THAPSDRAFT_264690] or lipB_2 [THAPS_263147]

4. octanoyl-[acp]:sulfur sulfurtransferase (MNXR60507_i), EC 2.8.1.8
   2 5'-deoxyadenosine + 2 L-methionine zwitterion + Lipoyl-[acp] <=> 2 S-adenosyl-L-methionine + 2 a sulfur acceptor + octanoyl-[acyl-carrier protein]  (intracellular)
   Genes: THAPSDRAFT_31673 or THAPSDRAFT_31845